glutathione-mediated detoxification I in Ascophyllum nodosum
Subsystem of 16bestgem Ascophyllum nodosum MALE, a genome-scale metabolic model of Ascophyllum nodosum. It holds 6 reactions and 75 genes.

reaction | equation | compartment | EC | gene rule | PMID
2.3.1.80-RXN: acetyl-CoA:S-substituted L-cysteine N-acetyltransferase | acetyl-CoA + an L-cysteine-S-conjugate → a mercapturate + CoA + H+ | cytosol | - | A_nodosum_M_contig1614_6_1 | -
GSHTRAN-RXN | glutathione + RX → a glutathione-S-conjugate + Halide | cytosol | - | (A_nodosum_M_contig53_14_1) or (A_nodosum_M_contig257_22_1) or (A_nodosum_M_contig40_13_2) or (A_nodosum_M_contig51_119_1) or (A_nodosum_M_contig607_11_1 and A_nodosum_M_contig2130_3_1 and A_nodosum_M_contig1912_4_1 and A_nodosum_M_contig1170_5_1 and A_nodosum_M_contig3071_5_1 and A_nodosum_M_contig5743_1_1 and A_nodosum_M_contig8919_2_1 and A_nodosum_M_contig607_4_1 and A_nodosum_M_contig3101_3_1 and A_nodosum_M_contig4807_1_1 and A_nodosum_M_contig1516_10_1 and A_nodosum_M_contig138_24_1 and A_nodosum_M_contig4555_3_1 and A_nodosum_M_contig570_9_2 and A_nodosum_M_contig138_11_1 and A_nodosum_M_contig1433_1_1 and A_nodosum_M_contig1196_3_1 and A_nodosum_M_contig3021_1_1 and A_nodosum_M_contig2086_7_1 and A_nodosum_M_contig881_7_1 and A_nodosum_M_contig1772_1_1 and A_nodosum_M_contig460_22_1 and A_nodosum_M_contig2441_19_1 and A_nodosum_M_contig138_16_1 and A_nodosum_M_contig818_6_1 and A_nodosum_M_contig3272_8_1 and A_nodosum_M_contig460_19_1 and A_nodosum_M_contig1170_6_1) or (A_nodosum_M_contig234_39_1) or (A_nodosum_M_contig8346_1_1 and A_nodosum_M_contig2495_14_1 and A_nodosum_M_contig10484_1_1 and A_nodosum_M_contig2798_2_2) or (A_nodosum_M_contig123_25_2) or (A_nodosum_M_contig9559_2_2) or (A_nodosum_M_contig142_1_1 and A_nodosum_M_contig71_61_1 and A_nodosum_M_contig71_52_1 and A_nodosum_M_contig71_7_1 and A_nodosum_M_contig191_2_1 and A_nodosum_M_contig23_114_2 and A_nodosum_M_contig71_69_1 and A_nodosum_M_contig7267_1_1 and A_nodosum_M_contig218_38_1 and A_nodosum_M_contig191_8_2 and A_nodosum_M_contig2288_1_1 and A_nodosum_M_contig71_1_1) or (A_nodosum_M_contig132_30_1) or (A_nodosum_M_contig61_34_1) or (A_nodosum_M_contig142_1_1 and A_nodosum_M_contig2288_1_1 and A_nodosum_M_contig7267_1_1) or (A_nodosum_M_contig193_23_2) or (A_nodosum_M_contig1640_1_1) or (A_nodosum_M_contig1279_4_1) or (A_nodosum_M_contig94_73_2) or (A_nodosum_M_contig15_17_1) or (A_nodosum_M_contig2912_6_2) or (A_nodosum_M_contig218_38_1 and A_nodosum_M_contig191_2_1 and A_nodosum_M_contig191_8_2) or (A_nodosum_M_contig3950_6_1) or (A_nodosum_M_contig71_52_1 and A_nodosum_M_contig71_61_1 and A_nodosum_M_contig23_114_2 and A_nodosum_M_contig71_69_1 and A_nodosum_M_contig71_7_1 and A_nodosum_M_contig71_1_1) or (A_nodosum_M_contig142_1_1) or (A_nodosum_M_contig50_50_1) or (A_nodosum_M_contig2288_1_1) or (A_nodosum_M_contig1611_2_1) or (A_nodosum_M_contig1175_23_1) or (A_nodosum_M_contig71_61_1) or (A_nodosum_M_contig191_8_2) or (A_nodosum_M_contig191_2_1) or (A_nodosum_M_contig2495_14_1) or (A_nodosum_M_contig8346_1_1 and A_nodosum_M_contig10484_1_1 and A_nodosum_M_contig2798_2_2) or (A_nodosum_M_contig71_7_1) or (A_nodosum_M_contig71_52_1) or (A_nodosum_M_contig71_69_1) or (A_nodosum_M_contig8_70_5) or (A_nodosum_M_contig123_25_2 and A_nodosum_M_contig40_13_2) or (A_nodosum_M_contig830_9_1) or (A_nodosum_M_contig1812_10_2) or (A_nodosum_M_contig224_3_1) or (A_nodosum_M_contig1640_2_3) | -
RXN-6641 | a glutathione-S-conjugate + H2O → an (L-cysteinylglycine)-S-conjugate + L-glutamate | cytosol | - | A_nodosum_M_contig21_53_1 | -
TRANS-RXN-358 | a glutathione-S-conjugate [cytosol] + ATP [cytosol] + H2O [cytosol] → a glutathione-S-conjugate [extracellular] + ADP [cytosol] + phosphate [cytosol] + H+ [cytosol] | several | - | (A_nodosum_M_contig226_29_7) or (A_nodosum_M_contig89_65_16) | -
RXN-15124 | 2-aminoprop-2-enoate → 2-iminopropanoate | cytosol | - | - | -
RXN-15127 | 2-iminopropanoate + H2O → pyruvate + ammonium | cytosol | - | (A_nodosum_M_contig53_20_2) or (A_nodosum_M_contig26_73_4) or (A_nodosum_M_contig3266_10_1) | -